A KEGG organism pathway
Organism: Dorea longicatena (Prokaryotes > Bacteria > Clostridia > Dorea)
Genes are placed on KEGG's reference pathway by orthology. The organism may not use every step.

Reactions
* Enzyme N6-(dihydrolipoyl)lysine => Enzyme N6-(lipoyl)lysine. Enzyme N6-(dihydrolipoyl)lysine + NAD+ <=> Enzyme N6-(lipoyl)lysine + NADH + H+ (R07618, EC 1.8.1.4). Catalysed by dihydrolipoyl dehydrogenase: lpdA (K5I24_16745).
* 4-Trimethylammoniobutanal => 4-Trimethylammoniobutanoate. 4-Trimethylammoniobutanal + NAD+ + H2O <=> 4-Trimethylammoniobutanoate + NADH + H+ (R03283, EC 1.2.1.3). Catalysed by aldehyde dehydrogenase (NAD+): K5I24_07240.

Name of this pathway: Lysine degradation - Dorea longicatena
KEGG pathway dlo00310
Class: Metabolism > Amino acid metabolism
